L-threonine biosynthesis in Deinococcus gobiensis I-0

Class: Amino-acid biosynthesis. Proteins placed by automatic annotation (unreviewed entries).

Sub-pathway: L-threonine from L-aspartate
Step 1 of 5: aspartate kinase (EC 2.7.2.4). Genes: lysC (DGo_CA1572, H8GUY2)
  L-aspartate + ATP = 4-phospho-L-aspartate + ADP [RHEA:23776]
Step 2 of 5: aspartate-semialdehyde dehydrogenase (EC 1.2.1.11). Genes: asd (DGo_CA0823, H8GY18)
  L-aspartate 4-semialdehyde + phosphate + NADP(+) = 4-phospho-L-aspartate + NADPH + H(+) [RHEA:24284]
Step 4 of 5: homoserine kinase (EC 2.7.1.39). Genes: thrB (DGo_CA2811, H8GV63)
  L-homoserine + ATP = O-phospho-L-homoserine + ADP + H(+) [RHEA:13985]

Not placed at a step:
Other members. Genes: DGo_CA1091 (H8GZP9)
